Fatty acid elongation - Hetaerina americana (American ruby spot damselfly)
KEGG pathway hamr00062
Organism: Hetaerina americana (American ruby spot damselfly) (Eukaryotes > Animals > Insects > other Insecta)
Derived from the reference map by orthology, which does not show that the pathway is active here.
Class: Metabolism > Lipid metabolism

Fatty acid elongation in mitochondria (module M00085, complete in this genome)
(1) Acyl-CoA + Acetyl-CoA => 3-Oxoacyl-CoA. Acyl-CoA + Acetyl-CoA <=> CoA + 3-Oxoacyl-CoA (R00391, EC 2.3.1.16). Catalysed by acetyl-CoA acyltransferase 2: yip2 (139699990); acetyl-CoA acyltransferase: Mtpbeta (139694444).
(2) 3-Oxoacyl-CoA <=> (3S)-3-Hydroxyacyl-CoA. (3S)-3-Hydroxyacyl-CoA + NAD+ <=> 3-Oxoacyl-CoA + NADH + H+ (R01778, EC 1.1.1.211, 1.1.1.35). Catalysed by 3-hydroxyacyl-CoA dehydrogenase: 139686982; enoyl-CoA hydratase / long-chain 3-hydroxyacyl-CoA dehydrogenase: Mtpalpha (139696033).
(3) (3S)-3-Hydroxyacyl-CoA <=> trans-2,3-Dehydroacyl-CoA. (3S)-3-Hydroxyacyl-CoA <=> trans-2,3-Dehydroacyl-CoA + H2O (R02685, EC 4.2.1.17). Catalysed by enoyl-CoA hydratase: Echs1 (139690063); enoyl-CoA hydratase / long-chain 3-hydroxyacyl-CoA dehydrogenase: Mtpalpha.
(4) trans-2,3-Dehydroacyl-CoA => Acyl-CoA. Acyl-CoA + NADP+ <=> trans-2,3-Dehydroacyl-CoA + NADPH + H+ (R07162, EC 1.3.1.38). Catalysed by mitochondrial enoyl-[acyl-carrier protein] reductase / trans-2-enoyl-CoA reductase: 139700201.
(5) From the substrate of step 1: Butanoyl-CoA + Acetyl-CoA => 3-Oxohexanoyl-CoA. Acetyl-CoA + Butanoyl-CoA <=> CoA + 3-Oxohexanoyl-CoA (R01177, EC 2.3.1.16). Catalysed by acetyl-CoA acyltransferase 2: yip2; acetyl-CoA acyltransferase: Mtpbeta.
(6) 3-Oxohexanoyl-CoA <=> (S)-Hydroxyhexanoyl-CoA. (S)-Hydroxyhexanoyl-CoA + NAD+ <=> 3-Oxohexanoyl-CoA + NADH + H+ (R04748, EC 1.1.1.211, 1.1.1.35). Catalysed by 3-hydroxyacyl-CoA dehydrogenase: 139686982; enoyl-CoA hydratase / long-chain 3-hydroxyacyl-CoA dehydrogenase: Mtpalpha.
(7) (S)-Hydroxyhexanoyl-CoA <=> trans-Hex-2-enoyl-CoA. (S)-Hydroxyhexanoyl-CoA <=> trans-Hex-2-enoyl-CoA + H2O (R04749, EC 4.2.1.17). Catalysed by enoyl-CoA hydratase: Echs1; enoyl-CoA hydratase / long-chain 3-hydroxyacyl-CoA dehydrogenase: Mtpalpha.
(8) trans-Hex-2-enoyl-CoA => Hexanoyl-CoA. trans-Hex-2-enoyl-CoA + NADPH + H+ <=> Hexanoyl-CoA + NADP+ (R06985, EC 1.3.1.38). Catalysed by mitochondrial enoyl-[acyl-carrier protein] reductase / trans-2-enoyl-CoA reductase: 139700201.
(9) Hexanoyl-CoA + Acetyl-CoA => 3-Oxooctanoyl-CoA. Hexanoyl-CoA + Acetyl-CoA <=> CoA + 3-Oxooctanoyl-CoA (R04747, EC 2.3.1.16). Catalysed by acetyl-CoA acyltransferase 2: yip2; acetyl-CoA acyltransferase: Mtpbeta.
(10) 3-Oxooctanoyl-CoA <=> (S)-3-Hydroxyoctanoyl-CoA. (S)-3-Hydroxyoctanoyl-CoA + NAD+ <=> 3-Oxooctanoyl-CoA + NADH + H+ (R04745, EC 1.1.1.211, 1.1.1.35). Catalysed by 3-hydroxyacyl-CoA dehydrogenase: 139686982; enoyl-CoA hydratase / long-chain 3-hydroxyacyl-CoA dehydrogenase: Mtpalpha.
(11) (S)-3-Hydroxyoctanoyl-CoA <=> trans-Oct-2-enoyl-CoA. (S)-3-Hydroxyoctanoyl-CoA <=> trans-Oct-2-enoyl-CoA + H2O (R04746, EC 4.2.1.17). Catalysed by enoyl-CoA hydratase: Echs1; enoyl-CoA hydratase / long-chain 3-hydroxyacyl-CoA dehydrogenase: Mtpalpha.
(12) trans-Oct-2-enoyl-CoA => Octanoyl-CoA. Octanoyl-CoA + NADP+ <=> trans-Oct-2-enoyl-CoA + NADPH + H+ (R03776, EC 1.3.1.38). Catalysed by mitochondrial enoyl-[acyl-carrier protein] reductase / trans-2-enoyl-CoA reductase: 139700201.
(13) Octanoyl-CoA + Acetyl-CoA => 3-Oxodecanoyl-CoA. Octanoyl-CoA + Acetyl-CoA <=> CoA + 3-Oxodecanoyl-CoA (R03778, EC 2.3.1.16). Catalysed by acetyl-CoA acyltransferase 2: yip2; acetyl-CoA acyltransferase: Mtpbeta.
(14) 3-Oxodecanoyl-CoA <=> (S)-Hydroxydecanoyl-CoA. (S)-Hydroxydecanoyl-CoA + NAD+ <=> 3-Oxodecanoyl-CoA + NADH + H+ (R04743, EC 1.1.1.211, 1.1.1.35). Catalysed by 3-hydroxyacyl-CoA dehydrogenase: 139686982; enoyl-CoA hydratase / long-chain 3-hydroxyacyl-CoA dehydrogenase: Mtpalpha.
(15) (S)-Hydroxydecanoyl-CoA <=> trans-Dec-2-enoyl-CoA. (S)-Hydroxydecanoyl-CoA <=> trans-Dec-2-enoyl-CoA + H2O (R04744, EC 4.2.1.17). Catalysed by enoyl-CoA hydratase: Echs1; enoyl-CoA hydratase / long-chain 3-hydroxyacyl-CoA dehydrogenase: Mtpalpha.
(16) trans-Dec-2-enoyl-CoA => Decanoyl-CoA. Decanoyl-CoA + NADP+ <=> trans-Dec-2-enoyl-CoA + NADPH + H+ (R04753, EC 1.3.1.38). Catalysed by mitochondrial enoyl-[acyl-carrier protein] reductase / trans-2-enoyl-CoA reductase: 139700201.
(17) Decanoyl-CoA + Acetyl-CoA => 3-Oxododecanoyl-CoA. Decanoyl-CoA + Acetyl-CoA <=> CoA + 3-Oxododecanoyl-CoA (R04742, EC 2.3.1.16). Catalysed by acetyl-CoA acyltransferase 2: yip2; acetyl-CoA acyltransferase: Mtpbeta.
(18) 3-Oxododecanoyl-CoA <=> (S)-3-Hydroxydodecanoyl-CoA. (S)-3-Hydroxydodecanoyl-CoA + NAD+ <=> 3-Oxododecanoyl-CoA + NADH + H+ (R04741, EC 1.1.1.211, 1.1.1.35). Catalysed by 3-hydroxyacyl-CoA dehydrogenase: 139686982; enoyl-CoA hydratase / long-chain 3-hydroxyacyl-CoA dehydrogenase: Mtpalpha.
(19) (S)-3-Hydroxydodecanoyl-CoA <=> 2-trans-Dodecenoyl-CoA. (S)-3-Hydroxydodecanoyl-CoA <=> 2-trans-Dodecenoyl-CoA + H2O (R04170, EC 4.2.1.17). Catalysed by enoyl-CoA hydratase: Echs1; enoyl-CoA hydratase / long-chain 3-hydroxyacyl-CoA dehydrogenase: Mtpalpha.
(20) 2-trans-Dodecenoyl-CoA => Lauroyl-CoA. Lauroyl-CoA + NADP+ <=> 2-trans-Dodecenoyl-CoA + NADPH + H+ (R03856, EC 1.3.1.38). Catalysed by mitochondrial enoyl-[acyl-carrier protein] reductase / trans-2-enoyl-CoA reductase: 139700201.
(21) Lauroyl-CoA + Acetyl-CoA => 3-Oxotetradecanoyl-CoA. Lauroyl-CoA + Acetyl-CoA <=> CoA + 3-Oxotetradecanoyl-CoA (R03858, EC 2.3.1.16). Catalysed by acetyl-CoA acyltransferase 2: yip2; acetyl-CoA acyltransferase: Mtpbeta.
(22) 3-Oxotetradecanoyl-CoA <=> (S)-3-Hydroxytetradecanoyl-CoA. (S)-3-Hydroxytetradecanoyl-CoA + NAD+ <=> 3-Oxotetradecanoyl-CoA + NADH (R04739, EC 1.1.1.211, 1.1.1.35). Catalysed by 3-hydroxyacyl-CoA dehydrogenase: 139686982; enoyl-CoA hydratase / long-chain 3-hydroxyacyl-CoA dehydrogenase: Mtpalpha.
(23) (S)-3-Hydroxytetradecanoyl-CoA <=> trans-Tetradec-2-enoyl-CoA. (S)-3-Hydroxytetradecanoyl-CoA <=> trans-Tetradec-2-enoyl-CoA + H2O (R04740, EC 4.2.1.17). Catalysed by enoyl-CoA hydratase: Echs1; enoyl-CoA hydratase / long-chain 3-hydroxyacyl-CoA dehydrogenase: Mtpalpha.
(24) trans-Tetradec-2-enoyl-CoA => Tetradecanoyl-CoA. Tetradecanoyl-CoA + NADP+ <=> trans-Tetradec-2-enoyl-CoA + NADPH + H+ (R03989, EC 1.3.1.38). Catalysed by mitochondrial enoyl-[acyl-carrier protein] reductase / trans-2-enoyl-CoA reductase: 139700201.
(25) Tetradecanoyl-CoA + Acetyl-CoA => 3-Oxopalmitoyl-CoA. Tetradecanoyl-CoA + Acetyl-CoA <=> CoA + 3-Oxopalmitoyl-CoA (R03991, EC 2.3.1.16). Catalysed by acetyl-CoA acyltransferase 2: yip2; acetyl-CoA acyltransferase: Mtpbeta.
(26) 3-Oxopalmitoyl-CoA <=> (S)-3-Hydroxyhexadecanoyl-CoA. (S)-3-Hydroxyhexadecanoyl-CoA + NAD+ <=> 3-Oxopalmitoyl-CoA + NADH + H+ (R04737, EC 1.1.1.211, 1.1.1.35). Catalysed by 3-hydroxyacyl-CoA dehydrogenase: 139686982; enoyl-CoA hydratase / long-chain 3-hydroxyacyl-CoA dehydrogenase: Mtpalpha.
(27) (S)-3-Hydroxyhexadecanoyl-CoA <=> trans-Hexadec-2-enoyl-CoA. (S)-3-Hydroxyhexadecanoyl-CoA <=> trans-Hexadec-2-enoyl-CoA + H2O (R04738, EC 4.2.1.17). Catalysed by enoyl-CoA hydratase: Echs1; enoyl-CoA hydratase / long-chain 3-hydroxyacyl-CoA dehydrogenase: Mtpalpha.
(28) trans-Hexadec-2-enoyl-CoA => Palmitoyl-CoA. Palmitoyl-CoA + NADP+ <=> trans-Hexadec-2-enoyl-CoA + NADPH + H+ (R01278, EC 1.3.1.38). Catalysed by mitochondrial enoyl-[acyl-carrier protein] reductase / trans-2-enoyl-CoA reductase: 139700201.

Further reactions
Palmitoyl-CoA => Hexadecanoic acid. Palmitoyl-CoA + H2O <=> CoA + Hexadecanoic acid (R01274, EC 3.1.2.22). Catalysed by palmitoyl-protein thioesterase: Ppt2 (139694706), Ppt1 (139696698).
Malonyl-CoA + Very-long-chain acyl-CoA => Very-long-chain 3-oxoacyl-CoA. Very-long-chain acyl-CoA + Malonyl-CoA <=> Very-long-chain 3-oxoacyl-CoA + CO2 + CoA (R10825, EC 2.3.1.199). Catalysed by elongation of very long chain fatty acids protein 6: Baldspot (139701007); elongation of very long chain fatty acids protein 4: 139691199, 139697599; elongation of very long chain fatty acids protein 7: 139685965, 139686216, 139687820, 139691172, 139691202, 139691213, 139691752, 139694075, 139697505, 139697513, 139697515, 139698030.
Very-long-chain 3-oxoacyl-CoA => Very-long-chain (3R)-3-hydroxyacyl-CoA. Very-long-chain (3R)-3-hydroxyacyl-CoA + NADP+ <=> Very-long-chain 3-oxoacyl-CoA + NADPH + H+ (R10826, EC 1.1.1.330). Catalysed by 17beta-estradiol 17-dehydrogenase / very-long-chain 3-oxoacyl-CoA reductase: spidey (139685615).
Very-long-chain (3R)-3-hydroxyacyl-CoA => Very-long-chain trans-2,3-dehydroacyl-CoA. Very-long-chain (3R)-3-hydroxyacyl-CoA <=> Very-long-chain trans-2,3-dehydroacyl-CoA + H2O (R10827, EC 4.2.1.134). Catalysed by very-long-chain (3R)-3-hydroxyacyl-CoA dehydratase: 139695347, Hacd1 (139697351).
Very-long-chain trans-2,3-dehydroacyl-CoA => Long-chain acyl-CoA. Very-long-chain acyl-CoA + NADP+ <=> Very-long-chain trans-2,3-dehydroacyl-CoA + NADPH + H+ (R10828, EC 1.3.1.93). Catalysed by very-long-chain enoyl-CoA reductase: Sc2 (139700097).

Other genes on the map
139686384
139687042
sit (139697498)

Modules complete in this genome
Fatty acid elongation in endoplasmic reticulum (M00415)
Fatty acid elongation in mitochondria (M00085)
